Protein modification > targeting peptide maturation > mitochondrion > IMP inner mitochondrial membrane signal peptidase heterodimer > component IMP1
Cenchrus purpureus, MapMan bin assignment (PLAZA 5.0)

Identifier: 18.11.2.1.1
Parent bin: Protein modification > targeting peptide maturation > mitochondrion > IMP inner mitochondrial membrane signal peptidase heterodimer

Genes assigned to this bin (4):
GWHGAORA000942, GWHGAORA000952, GWHGAORA005202, GWHGAORA043347
